S-adenosyl-L-methionine biosynthesis in Marisediminitalea aggregata

Class: Amino-acid biosynthesis. Proteins placed by automatic annotation (unreviewed entries).

Sub-pathway: S-adenosyl-L-methionine from L-methionine
Step 1 of 1: methionine adenosyltransferase (EC 2.5.1.6). Genes: metK (SAMN05216361_1489, A0A1M5HIT9)
  L-methionine + ATP + H2O = S-adenosyl-L-methionine + phosphate + diphosphate [RHEA:21080]
